Tyrosine metabolism in Atopobium vaginae PB189 T1 4
Subsystem of AGORA2 Atopobium vaginae PB189 T1 4, a genome-scale metabolic model of Atopobium vaginae PB189 T1 4, version 2.01. It holds 3 reactions and 3 genes.

1. Arogenate dehydrogenase (NAD+) (L_AROND), EC 1.3.1.43
   L-Arogenate + NAD+ <-> CO2 + NADH + L-tyrosine  (cytosol)
   Genes: HMPREF9248_RS02825

2. Arogenate dehydrogenase (NADP+) (L_ARONR), EC 1.3.1.78
   L-Arogenate + NADP+ <-> CO2 + NADPH + L-tyrosine  (cytosol)
   Genes: HMPREF9248_RS02825

3. Tyrosine Transaminase (TYRTA), EC 2.6.1.1, 2.6.1.5, 2.6.1.57, 2.6.1.9
   2-Oxoglutarate + L-tyrosine <-> 3-(4-hydroxyphenyl)pyruvate + L-glutamate  (cytosol)
   Genes: (HMPREF9248_RS02065 or HMPREF9248_RS00990) or HMPREF9248_RS00990